One subsystem of EMBL GEMs Cylindrospermum stagnale PCC 7417, a genome-scale metabolic model of Cylindrospermum stagnale PCC 7417: 8 reactions and 1 gene.
The model file names no subsystems; reactions are grouped by the subsystem or pathway that their identifiers have in BiGG, VMH, KEGG or MetaCyc, so a group may be only a fragment of its pathway.

1. 3-methylbutanoic acid transport via diffusion (extracellular to periplasm)
   3-Methylbutanoic acid [extracellular space] ⇌ 3-Methylbutanoic acid [periplasm]

2. 3OXOADPt LPAREN ex RPAREN
   3-Oxoadipate [extracellular space] ⇌ 3-Oxoadipate [periplasm]

3. Bicarbonate transport via diffusion (extracellular to periplasm)
   Bicarbonate [extracellular space] ⇌ Bicarbonate [periplasm]

4. 4-hydroxyphenylacetate transport via diffusion (extracellular to periplasm)
   4-Hydroxyphenylacetate [extracellular space] ⇌ 4-Hydroxyphenylacetate [periplasm]
   Genes: WP_015207367.1

5. Isobutyrate transport via diffusion (extracellular to periplasm)
   Isobutyrate [extracellular space] ⇌ Isobutyrate [periplasm]

6. Nitrogen exchange, diffusion (extra-organism to periplasm)
   Nitrogen [extracellular space] ⇌ Nitrogen [periplasm]

7. Octadecenoate (n-C18:1) transport via facilitated irreversible diffusion (extracellular to periplasm)
   Octadecenoate (n-C18:1) [extracellular space] → Octadecenoate (n-C18:1) [periplasm]

8. Salmochelin S4 Fe III transport via ton system extracellular
   H+ [periplasm] + Salmochelin-S4-Fe-III [extracellular space] → H+ [cytosol] + Salmochelin-S4-Fe-III [periplasm]

Subsystem: Transport, Outer Membrane